Organism: Chlamydomonas reinhardtii
Source: MapMan bin assignment (PLAZA 5.0)

Genes assigned to this bin (1):
- CHLRE_01g048050v5 (uncharacterized protein)

MapMan bin: Coenzyme metabolism > coenzyme A biosynthesis > phosphopantothenoylcysteine synthetase
Identifier: 7.4.3
Parent bin: Coenzyme metabolism > coenzyme A biosynthesis
